L-isoleucine biosynthesis in Anaerocolumna sedimenticola

Class: Amino-acid biosynthesis. Proteins placed by automatic annotation (unreviewed entries).

Sub-pathway: L-isoleucine from 2-oxobutanoate
Step 1 of 4: acetolactate synthase (EC 2.2.1.6). Genes: ilvN (Ana3638_14130, A0A6P1TMS3), ilvB (Ana3638_14435, A0A6P1TPV6), ilvN (Ana3638_20060, A0A6P1TS56)
  2 pyruvate + H(+) = (2S)-2-acetolactate + CO2 [RHEA:25249]
Step 2 of 4: ketol-acid reductoisomerase (NADP(+)) (EC 1.1.1.86); ketol-acid reductoisomerase [NAD(P)(+)] (EC 1.1.1.383). Genes: ilvC (Ana3638_20055, A0A6P1TNI8)
  (2R)-2,3-dihydroxy-3-methylbutanoate + NADP(+) = (2S)-2-acetolactate + NADPH + H(+) [RHEA:22068]
  (2R,3R)-2,3-dihydroxy-3-methylpentanoate + NADP(+) = (S)-2-ethyl-2-hydroxy-3-oxobutanoate + NADPH + H(+) [RHEA:13493]
Step 3 of 4: dihydroxy-acid dehydratase (EC 4.2.1.9). Genes: ilvD (Ana3638_12025, A0A6P1TLV3)
  (2R)-2,3-dihydroxy-3-methylbutanoate = 3-methyl-2-oxobutanoate + H2O [RHEA:24809]
  (2R,3R)-2,3-dihydroxy-3-methylpentanoate = (S)-3-methyl-2-oxopentanoate + H2O [RHEA:27694]
Step 3 of 4: dihydroxy-acid dehydratase (EC 4.2.1.9). Genes: ilvD (Ana3638_14430, A0A6P1TQJ4)
  (2R,3R)-2,3-dihydroxy-3-methylpentanoate = (S)-3-methyl-2-oxopentanoate + H2O [RHEA:27694]
  (2R)-2,3-dihydroxy-3-methylbutanoate = 3-methyl-2-oxobutanoate + H2O [RHEA:24809]
Step 4 of 4: branched-chain-amino-acid transaminase (EC 2.6.1.42). Genes: Ana3638_21565 (A0A6P1TSW6)
  L-leucine + 2-oxoglutarate = 4-methyl-2-oxopentanoate + L-glutamate [RHEA:18321]
  L-isoleucine + 2-oxoglutarate = (S)-3-methyl-2-oxopentanoate + L-glutamate [RHEA:24801]
  L-valine + 2-oxoglutarate = 3-methyl-2-oxobutanoate + L-glutamate [RHEA:24813]
